MapMan bin: Nucleotide metabolism > purines > salvage pathway > hypoxanthine/guanine phosphoribosyltransferase
Species: Davidia involucrata
Database: MapMan bin assignment (PLAZA 5.0)
Identifier: 6.1.3.2
Parent bin: Nucleotide metabolism > purines > salvage pathway

Genes assigned to this bin (1):
- Dinv41024
